Regulon: ATHB-15 targets
Species: Arabidopsis thaliana
Database: PlantRegMap
Transcription factor gene: AT1G52150
Family: HD-ZIP
Product: Homeobox-leucine zipper family protein / lipid-binding START domain-containing protein
Method: promoter scan with the factor's binding motif, no further support

Genes with the motif in their promoter (335):
AT2G27570, AT4G08760, DHDPS1, AT1G43415, AT1G10100, AT1G12870, MYB42, AT5G37430, AT5G14011, CSLA14, LCR54, AT1G12663, AT3G25460, AT2G25970, AT3G54250, AT5G57391, NRAMP4, AT2G43860, AT2G42060, AT3G60790, DEAR3, AT2G47670, AT2G16340, AT1G64020, AT3G22730,
PDAT, AT1G21928, WOL, IDL5, AT5G01420, AT5G43740, ER, AT1G58265, AT1G56690, PIN4, AT3G24360, AT3G44755, RD19, AT1G08910, AT1G56418, AT4G16530, AT1G52330, AT5G08240, DIS1, AT4G21745, AT5G07570, AT4G35140, AT1G06050, AT1G14060, AT5G56452,
AT3G61920, AT1G76965, EPC1, SRS3, KING1, AT5G59360, AT1G31150, AT1G29740, AT2G34110, G6PD2, ATB2, CNGC14, AT4G34950, MOS1, NAGS1, LBD31, AT3G56360, PSBO2, AT2G28320, AT1G73160, AT2G15900, sks10, AT3G17480, AT3G51057, AT2G34200,
PDF1.2c, STOP1, RPT2b, AT1G36150, EHB1, GCS1, WRI1, YUC7, AT2G35420, AT3G12545, AT4G08330, AT5G52710, AT1G02610, AT2G47740, AT5G59540, HK3, AT5G03500, AT1G04720, AT2G24510, FZF, AT3G05746, AT1G20030, AT1G69360, AT3G24460, AT1G14070,
AT1G72420, OVA6, AT3G23060, AT4G00940, OCT2, AT2G27750, AT5G55350, INDH, AT4G17260, AT1G64195, AT3G42860, AT1G24440, AT1G30170, AT5G64170, AT1G80470, AT4G33670, AT3G23700, AT4G08406, AT1G76510, AT2G40620, MYB115, OPT1, AT3G62400, AT5G64552, RBX1,
GA3, AT5G54910, AT1G30710, CSP41A, AT3G13670, AT3G30370, AT4G24970, TBL6, IRX9-L, AT3G45070, AT5G23411, WLIM2a, AT5G56990, AT3G62580, AT5G64450, ZIP1, AT5G41071, AT5G02990, AT5G46520, AT4G21902, AT4G08630, AT3G20620, AT3G58320, TAC1, AT3G03280,
AT5G42060, EDR1, AT4G02630, AT1G68862, UBP20, AT3G43583, DHS, RTM1, MYB122, TY1, AT5G13410, AT2G14000, AT1G48980, AT4G08895, AT2G21180, FBH4, IPT2, AT2G03010, AT2G24990, AT1G56415, AT4G11950, AT3G13040, AT1G26976, AGL13, AT5G05657,
AT4G36270, AT1G25175, AT1G20135, AT1G24480, AT4G25400, AT1G72350, AT5G27330, AT1G66420, AT2G38970, AT5G43680, AT3G58900, AT3G07500, AT1G30820, AT5G56310, NCED2, OLEO3, AT1G52325, AT2G15128, AT3G25805, AT2G33970, AT2G19230, AT3G07570, TBL18, AT5G04267, AT4G00560,
AT1G25098, SESA4, AT1G53620, LpxC3, SHW1, AT5G42420, AT5G44820, AT1G05950, AT5G33806, EXPA20, AT5G05365, LpxC2, AT5G64550, AT4G02620, AT2G30740, TIP2, TPS03, TDX, AT3G09960, AT3G48209, LINC1, AT5G18370, AT1G78480, AT1G74448, AGT2,
AT1G80180, BGLU6, AT1G70770, AT1G77040, AT4G30670, SOS1, SNAP29, AT5G02140, Tic22-III, ICK5, AT2G27560, AT5G52700, AT2G45290, ACT12, AT3G02430, CCR2, GATA6, AT1G60720, WNK4, AT1G06090, AT2G18850, AT1G79080, AT2G44578, EXO70A3, CYP81D3,
AT2G22880, AT3G49305, AT3G24210, AT2G35810, AT5G43420, G6PD1, AT2G20450, AT3G44850, AT2G26920, AT3G02420, MIR169g, LSH8, AT3G43610, EULS3, PDF1.3, AT1G65080, AT1G76640, AT1G21930, BLH8, AT5G42120, bHLH071, AT2G47560, AT4G17940, AT1G12330, LCV1,
AT1G50190, AT3G10900, AT5G52690, LON3, LOH2, MIR856, AT4G39880, AT3G49055, AT4G13965, AT2G46940, PRORP3, AT3G04170, NAXT1, AT2G15000, HTA2, AT5G41740, AT5G63180, ROC5, LRL1, AT5G64180, AT3G58210, RLP31, AT1G78170, RPS5B, AT5G25230,
AT4G30830, AT4G34150, AT5G24370, ETFBETA, AT5G08400, AT3G30380, YAB5, AT1G76770, CASP3, AT5G52680, AT1G53220, AT2G17525, AT1G44094, SYD, AT4G22214, SCD1, AT5G09240, AT5G62580, AT5G50345, ABCA2, AT3G09330, AT5G56975, AT4G38495, LIG1, GAMMA-H2AX,
AT1G54700, NDA2, AT2G46890, MEE5, EFE, AT3G50710, AT3G25470, AT1G22110, WRKY51, AT2G26865
